A KEGG organism pathway
Organism: Nocardioides jishulii (Prokaryotes > Bacteria > Actinomycetota > Nocardioides)
Derived from the reference map by orthology, which does not show that the pathway is active here.
Only part of this genome's gene assignments is listed here.

## Genes
FCL41_11375: undecaprenyl/decaprenyl-phosphate alpha-N-acetylglucosaminyl 1-phosphate transferase [K02851; EC 2.7.8.33, 2.7.8.35]

This pathway is O-Antigen repeat unit biosynthesis - Nocardioides jishulii.
KEGG pathway noi00542
Class: Metabolism > Glycan biosynthesis and metabolism

O-antigen is a repetitive glycan polymer synthesized as the most variable part in the lipopolysaccharide (LPS) biosynthesis (map00541). Structural diversity of O-antigen repeat units results from genetic diversity as summarized here for completely sequenced Escherichia coli genomes, many of which are for pathogenic strains.
